# RNA processing > messenger ribonucleoparticle (mRNP) export > mRNP remodeling > LOS4 helicase-regulatory factor (GLE1)

Organism: Arabidopsis thaliana
Source: MapMan bin assignment (PLAZA 5.0)

Genes assigned to this bin (1):
- GLE1 (nucleoporin GLE1-like protein)

Identifier: 16.10.3.2
Parent bin: RNA processing > messenger ribonucleoparticle (mRNP) export > mRNP remodeling
